Protoporphyrin-IX biosynthesis in Candidatus Regiella insecticola 5.15

Class: Porphyrin-containing compound metabolism. Proteins placed by automatic annotation (unreviewed entries).

Sub-pathway: 5-aminolevulinate from L-glutamyl-tRNA(Glu)
Step 1 of 2: glutamyl-tRNA reductase (EC 1.2.1.70). Genes: hemA (Rin_00001330, G2GWJ7)
  (S)-4-amino-5-oxopentanoate + tRNA(Glu) + NADP(+) = L-glutamyl-tRNA(Glu) + NADPH + H(+) [RHEA:12344]
Step 2 of 2: glutamate-1-semialdehyde 2,1-aminomutase (EC 5.4.3.8). Genes: hemL (Rin_00022480, G2H2E7)
  (S)-4-amino-5-oxopentanoate = 5-aminolevulinate [RHEA:14265]

Sub-pathway: coproporphyrinogen-III from 5-aminolevulinate
Step 1 of 4: porphobilinogen synthase (EC 4.2.1.24). Genes: Rin_00010390 (G2GZ24)
  2 5-aminolevulinate = porphobilinogen + 2 H2O + H(+) [RHEA:24064]
Step 2 of 4: hydroxymethylbilane synthase (EC 2.5.1.61). Genes: hemC (Rin_00009330, G2GYS3)
  4 porphobilinogen + H2O = hydroxymethylbilane + 4 NH4(+) [RHEA:13185]
Step 3 of 4: uroporphyrinogen-III synthase (EC 4.2.1.75). Genes: Rin_00009320 (G2GYS2)
  hydroxymethylbilane = uroporphyrinogen III + H2O [RHEA:18965]
Step 4 of 4: uroporphyrinogen decarboxylase (EC 4.1.1.37). Genes: hemE (Rin_00009960, G2GYY4)
  uroporphyrinogen III + 4 H(+) = coproporphyrinogen III + 4 CO2 [RHEA:19865]

Sub-pathway: protoporphyrin-IX from protoporphyrinogen-IX
Step 1 of 1: protoporphyrinogen IX dehydrogenase (quinone) (EC 1.3.5.3). Genes: hemG (Rin_00023080, G2H2K1)
  protoporphyrinogen IX + 3 a quinone = protoporphyrin IX + 3 a quinol [RHEA:65032]
  protoporphyrinogen IX + 3 a menaquinone = protoporphyrin IX + 3 a menaquinol [RHEA:27409]
  protoporphyrinogen IX + 3 a ubiquinone = protoporphyrin IX + 3 a ubiquinol [RHEA:63936]
